Pentose phosphate pathway in Tateyamaria omphalii DOK1-4

Genome GCF_001969365.1 (Alphaproteobacteria); 8 of 8 orthologous groups present.

- Zwf, Glucose-6-phosphate dehydrogenase (COG0364; EC 1.1.1.49): BWR18_RS07605 (WP_076627419.1, 483 aa)
  D-glucose 6-phosphate + NADP(+) = 6-phospho-D-glucono-1,5-lactone + NADPH + H(+)
- Pgl, 6-phosphogluconolactonase (COG0363; EC 3.1.1.31): BWR18_RS07600 (WP_076627418.1, 222 aa)
  6-phospho-D-glucono-1,5-lactone + H2O = 6-phospho-D-gluconate + H(+)
- Gnd, 6-phosphogluconate dehydrogenase (COG0362; EC 1.1.1.44): BWR18_RS19935 (WP_076630594.1, 473 aa)
  6-phospho-D-gluconate + NADP(+) = D-ribulose 5-phosphate + CO2 + NADPH
- Rpe, Ribulose-5-phosphate 3-epimerase (COG0036; EC 5.1.3.1): BWR18_RS00495 (WP_076626168.1, 229 aa)
  D-ribulose 5-phosphate = D-xylulose 5-phosphate
- RpiA, Ribose 5-phosphate isomerase A (COG0120; EC 5.3.1.6): BWR18_RS04770 (WP_076626943.1, 262 aa)
  aldehydo-D-ribose 5-phosphate = D-ribulose 5-phosphate
- RpiB, Ribose 5-phosphate isomerase B (COG0698; EC 5.3.1.6): BWR18_RS14965 (WP_076629260.1, 146 aa)
  aldehydo-D-ribose 5-phosphate = D-ribulose 5-phosphate
- TktA, Transketolase (COG0021; EC 2.2.1.1): BWR18_RS05465 (WP_076630143.1, 671 aa)
  D-sedoheptulose 7-phosphate + D-glyceraldehyde 3-phosphate = aldehydo-D-ribose 5-phosphate + D-xylulose 5-phosphate
- TalB, Transaldolase (COG0176; EC 2.2.1.2): BWR18_RS10855 (WP_076628168.1, 217 aa)
  D-sedoheptulose 7-phosphate + D-glyceraldehyde 3-phosphate = D-erythrose 4-phosphate + beta-D-fructose 6-phosphate
